Oxidative Phosphorylation in Pseudomonas entomophila L48
Subsystem of KBase model GCF_000026105.1, a genome-scale metabolic model of Pseudomonas entomophila L48. It holds 13 reactions and 31 genes.
The model file names no subsystems; reactions are grouped by the subsystem or pathway that their identifiers have in BiGG, VMH, KEGG or MetaCyc, so a group may be only a fragment of its pathway.

1. hydrogenase (ubiquinone-8: 2 protons), EC 1.18.99.1
   2 H+ [cytosol] + H2 [cytosol] + Ubiquinone-8 [cytosol] → 2 H+ [extracellular space] + Ubiquinol-8 [cytosol]
   Genes: PSEEN_RS11200 and PSEEN_RS22095

2. succinate dehyrdogenase
   FADH2 + Ubiquinone-8 → FAD + H+ + Ubiquinol-8  (cytosol)
   Genes: (sdhA [PSEEN_RS16835] and PSEEN_RS16830) or sdhC [PSEEN_RS16845] or sdhD [PSEEN_RS16840]

3. quinone reductase, EC 1.6.5.2, 1.6.5.3
   NADH + H+ + 2-Demethylmenaquinone 8 → NAD + 2-Demethylmenaquinol 8  (cytosol)
   Genes: PSEEN_RS12140 and PSEEN_RS09495 and PSEEN_RS21610

4. Glucose dehydrogenase (ubiquinone-8 as acceptor)
   H2O [cytosol] + D-Glucose [cytosol] + Ubiquinone-8 [extracellular space] → H+ [cytosol] + GLCN [cytosol] + Ubiquinol-8 [extracellular space]
   Genes: PSEEN_RS16220 or PSEEN_RS05435

5. NAD(P) transhydrogenase, EC 1.6.1.1
   NADH [cytosol] + NADP [cytosol] + 2 H+ [extracellular space] ⇌ NAD [cytosol] + NADPH [cytosol] + 2 H+ [cytosol]
   Genes: (PSEEN_RS00535 and PSEEN_RS00530 and PSEEN_RS00525) or sthA [PSEEN_RS17105]

6. lactate oxidation, EC 1.1.2.3
   L-Lactate + Ubiquinone-8 → Pyruvate + Ubiquinol-8  (cytosol)
   Genes: lldD [PSEEN_RS03540]

7. formate dehydrogenase (quinone-8: 2 protons), EC 1.2.2.1
   Formate [cytosol] + 3 H+ [cytosol] + Ubiquinone-8 [cytosol] → CO2 [cytosol] + 2 H+ [extracellular space] + Ubiquinol-8 [cytosol]
   Genes: fdnG [PSEEN_RS02625] and PSEEN_RS02620 and fdxH [PSEEN_RS02630] and PSEEN_RS02635

8. Nitrate reductase (Ubiquinol-8), EC 1.7.99.4
   2 H+ [cytosol] + Nitrate [cytosol] + Ubiquinol-8 [cytosol] → H2O [cytosol] + 2 H+ [extracellular space] + Nitrite [cytosol] + Ubiquinone-8 [cytosol]
   Genes: PSEEN_RS06580

9. Nitrate reductase (Menaquinol-8)
   2 H+ [cytosol] + Nitrate [cytosol] + Menaquinol 8 [cytosol] ⇌ H2O [cytosol] + 2 H+ [extracellular space] + Nitrite [cytosol] + Menaquinone 8 [cytosol]
   Genes: (PSEEN_RS14475 and nirB [PSEEN_RS06585]) or PSEEN_RS06580

10. NADH dehydrogenase (menaquinone-8 & 0 protons), EC 1.6.5.3
   NADH + H+ + Menaquinone 8 → NAD + Menaquinol 8  (cytosol)
   Genes: PSEEN_RS12140 and PSEEN_RS09495 and PSEEN_RS21610

11. cytochrome oxidase bd (menaquinol-8: 2 protons)
   0.5 O2 [cytosol] + 2 H+ [cytosol] + Menaquinol 8 [cytosol] → H2O [cytosol] + 2 H+ [extracellular space] + Menaquinone 8 [cytosol]
   Genes: PSEEN_RS20880 or cyoA [PSEEN_RS04440] or (PSEEN_RS11200 and PSEEN_RS22095) or petA [PSEEN_RS20885] or cyoC [PSEEN_RS04450] or (cydB [PSEEN_RS22090] and cydB [PSEEN_RS11205]) or sdhC [PSEEN_RS16845] or cyoD [PSEEN_RS04455] or cyoB [PSEEN_RS04445]

12. glycerol-3-phosphate dehydrogenase (menaquinone-8), EC 1.1.99.5
   Glycerol-3-phosphate + Menaquinone 8 → Glycerone-phosphate + Menaquinol 8  (cytosol)
   Genes: glpD [PSEEN_RS05555]

13. L-Lactate dehydrogenase (menaquinone), EC 1.1.2.3
   L-Lactate + Menaquinone 8 → Pyruvate + Menaquinol 8  (cytosol)
   Genes: lldD [PSEEN_RS03540]

Genes: PSEEN_RS11200, PSEEN_RS22095, sdhA, PSEEN_RS16830, sdhC, sdhD, PSEEN_RS12140, PSEEN_RS09495, PSEEN_RS21610, PSEEN_RS16220, PSEEN_RS05435, PSEEN_RS00535, PSEEN_RS00530, PSEEN_RS00525, sthA, lldD, fdnG, PSEEN_RS02620, fdxH, PSEEN_RS02635, glpD, PSEEN_RS14475, nirB, PSEEN_RS06580, PSEEN_RS20880, cyoA, petA, cyoC, cydB, cyoD, cyoB